Aromatic Compound degradation in Bartonella rattaustraliani AUST NH4
Subsystem of EMBL GEMs Bartonella rattaustraliani AUST NH4, a genome-scale metabolic model of Bartonella rattaustraliani AUST NH4. It holds 4 reactions.
The model file names no subsystems; reactions are grouped by the subsystem or pathway that their identifiers have in BiGG, VMH, KEGG or MetaCyc, so a group may be only a fragment of its pathway.

reaction | equation | compartment | EC | gene rule | PMID
Benzoate CoA ligase | ATP + CoA + 4 H+ + Benzoate → AMP + Diphosphate + Benzoyl-CoA | cytosol | 6.2.1.25 | - | -
Benzoylsuccinyl-CoA thiolase | CoA + 4 H+ + O-Succinylbenzoyl-CoA ⇌ Succinyl-CoA + Benzoyl-CoA | cytosol | - | - | -
4-hydroxybenzoate--coenzyme A ligase | 4-Hydroxybenzoate + ATP + CoA → AMP + Diphosphate + 4 hydroxybenoyl CoA | cytosol | 6.2.1.27 | - | -
4-hydroxybenzoylCoA reducatse | 6 H+ + 4 hydroxybenoyl CoA + Ferredoxin (reduced form 4:2) → H2O + Benzoyl-CoA + Ferredoxin (oxidized form 4:2) | cytosol | - | - | -